# Protein homeostasis > autophagy > nucleation complexes > regulatory component VPS30/ATG6

Organism: Carica papaya
Source: MapMan bin assignment (PLAZA 5.0)

Genes assigned to this bin (1):
- Cpa.g.sc96.5

Identifier: 19.3.2.2
Parent bin: Protein homeostasis > autophagy > nucleation complexes
